Peptidoglycan biosynthesis - Paucilactobacillus hokkaidonensis
KEGG pathway lho00550
Organism: Paucilactobacillus hokkaidonensis (Prokaryotes > Bacteria > Bacilli > Paucilactobacillus)
Genes are placed on KEGG's reference pathway by orthology. The organism may not use every step.
Only part of this genome's gene assignments is listed here.
Class: Metabolism > Glycan biosynthesis and metabolism

[Reactions]
UDP-N-acetyl-alpha-D-glucosamine => UDP-N-acetyl-3-(1-carboxyvinyl)-D-glucosamine. Phosphoenolpyruvate + UDP-N-acetyl-alpha-D-glucosamine <=> UDP-N-acetyl-3-(1-carboxyvinyl)-D-glucosamine + Orthophosphate (R00660, EC 2.5.1.7). Catalysed by UDP-N-acetylglucosamine 1-carboxyvinyltransferase: LOOC260_103870, LOOC260_115910.
UDP-N-acetyl-3-(1-carboxyvinyl)-D-glucosamine => UDP-N-acetylmuramate. UDP-N-acetylmuramate + NAD+ <=> UDP-N-acetyl-3-(1-carboxyvinyl)-D-glucosamine + NADH + H+ (R03191, EC 1.3.1.98). Catalysed by UDP-N-acetylmuramate dehydrogenase: murB (LOOC260_116520).
UDP-N-acetylmuramate => UDP-N-acetylmuramoyl-L-alanine. ATP + UDP-N-acetylmuramate + L-Alanine <=> ADP + Orthophosphate + UDP-N-acetylmuramoyl-L-alanine (R03193, EC 6.3.2.8). Catalysed by UDP-N-acetylmuramate--alanine ligase: murC (LOOC260_108900).
UDP-N-acetylmuramoyl-L-alanine => UDP-N-acetylmuramoyl-L-alanyl-D-glutamate. ATP + UDP-N-acetylmuramoyl-L-alanine + D-Glutamate <=> ADP + Orthophosphate + UDP-N-acetylmuramoyl-L-alanyl-D-glutamate (R02783, EC 6.3.2.9). Catalysed by UDP-N-acetylmuramoylalanine--D-glutamate ligase: murD (LOOC260_113810).
UDP-N-acetylmuramoyl-L-alanyl-gamma-D-glutamyl-L-lysine + D-Alanyl-D-alanine => UDPMurNAc(oyl-L-Ala-D-gamma-Glu-L-Lys-D-Ala-D-Ala). ATP + UDP-N-acetylmuramoyl-L-alanyl-gamma-D-glutamyl-L-lysine + D-Alanyl-D-alanine <=> ADP + Orthophosphate + UDPMurNAc(oyl-L-Ala-D-gamma-Glu-L-Lys-D-Ala-D-Ala) (R04573, EC 6.3.2.10). Catalysed by UDP-N-acetylmuramoyl-tripeptide--D-alanyl-D-alanine ligase: LOOC260_103940.
UDPMurNAc(oyl-L-Ala-D-gamma-Glu-L-Lys-D-Ala-D-Ala) + di-trans,poly-cis-Undecaprenyl phosphate => MurAc(oyl-L-Ala-D-gamma-Glu-L-Lys-D-Ala-D-Ala)-diphospho-undecaprenol. UDPMurNAc(oyl-L-Ala-D-gamma-Glu-L-Lys-D-Ala-D-Ala) + di-trans,poly-cis-Undecaprenyl phosphate <=> UMP + MurAc(oyl-L-Ala-D-gamma-Glu-L-Lys-D-Ala-D-Ala)-diphospho-undecaprenol (R05629, EC 2.7.8.13). Catalysed by phospho-N-acetylmuramoyl-pentapeptide-transferase: mraY (LOOC260_113820).
MurAc(oyl-L-Ala-D-gamma-Glu-L-Lys-D-Ala-D-Ala)-diphospho-undecaprenol => Undecaprenyl-diphospho-N-acetylmuramoyl-(N-acetylglucosamine)-L-alanyl-gamma-D-glutamyl-L-lysyl-D-alanyl-D-alanine. MurAc(oyl-L-Ala-D-gamma-Glu-L-Lys-D-Ala-D-Ala)-diphospho-undecaprenol + UDP-N-acetyl-alpha-D-glucosamine <=> Undecaprenyl-diphospho-N-acetylmuramoyl-(N-acetylglucosamine)-L-alanyl-gamma-D-glutamyl-L-lysyl-D-alanyl-D-alanine + UDP (R05662, EC 2.4.1.227). Catalysed by UDP-N-acetylglucosamine--N-acetylmuramyl-(pentapeptide) pyrophosphoryl-undecaprenol N-acetylglucosamine transferase: murG (LOOC260_113800).
Undecaprenyl-diphospho-N-acetylmuramoyl-(N-acetylglucosamine)-L-alanyl-gamma-D-glutamyl-L-lysyl-D-alanyl-D-alanine => Undecaprenyl-diphospho-N-acetylmuramoyl-(N-acetylglucosamine)-L-alanyl-D-isoglutaminyl-L-lysyl-D-alanyl-D-alanine. ATP + Undecaprenyl-diphospho-N-acetylmuramoyl-(N-acetylglucosamine)-L-alanyl-gamma-D-glutamyl-L-lysyl-D-alanyl-D-alanine + Ammonia <=> ADP + Orthophosphate + Undecaprenyl-diphospho-N-acetylmuramoyl-(N-acetylglucosamine)-L-alanyl-D-isoglutaminyl-L-lysyl-D-alanyl-D-alanine (R05030, EC 6.3.5.13). Catalysed by lipid II isoglutaminyl synthase (glutamine-hydrolysing): LOOC260_116120; lipid II isoglutaminyl synthase (glutamine-hydrolysing): LOOC260_116110.
UDP-N-acetylmuramoyl-L-alanyl-D-glutamate => UDP-N-acetylmuramoyl-L-alanyl-gamma-D-glutamyl-meso-2,6-diaminopimelate. ATP + UDP-N-acetylmuramoyl-L-alanyl-D-glutamate + meso-2,6-Diaminoheptanedioate <=> ADP + Orthophosphate + UDP-N-acetylmuramoyl-L-alanyl-gamma-D-glutamyl-meso-2,6-diaminopimelate (R02788, EC 6.3.2.13). Catalysed by UDP-N-acetylmuramoyl-L-alanyl-D-glutamate--2,6-diaminopimelate ligase: murE (LOOC260_122610).
UDP-N-acetylmuramoyl-L-alanyl-gamma-D-glutamyl-meso-2,6-diaminopimelate + D-Alanyl-D-alanine => UDP-N-acetylmuramoyl-L-alanyl-D-glutamyl-6-carboxy-L-lysyl-D-alanyl-D-alanine. ATP + UDP-N-acetylmuramoyl-L-alanyl-gamma-D-glutamyl-meso-2,6-diaminopimelate + D-Alanyl-D-alanine <=> ADP + Orthophosphate + UDP-N-acetylmuramoyl-L-alanyl-D-glutamyl-6-carboxy-L-lysyl-D-alanyl-D-alanine (R04617, EC 6.3.2.10). Catalysed by UDP-N-acetylmuramoyl-tripeptide--D-alanyl-D-alanine ligase: LOOC260_103940.
UDP-N-acetylmuramoyl-L-alanyl-D-glutamyl-6-carboxy-L-lysyl-D-alanyl-D-alanine + di-trans,poly-cis-Undecaprenyl phosphate => Undecaprenyl-diphospho-N-acetylmuramoyl-L-alanyl-D-glutamyl-meso-2,6-diaminopimeloyl-D-alanyl-D-alanine. UDP-N-acetylmuramoyl-L-alanyl-D-glutamyl-6-carboxy-L-lysyl-D-alanyl-D-alanine + di-trans,poly-cis-Undecaprenyl phosphate <=> UMP + Undecaprenyl-diphospho-N-acetylmuramoyl-L-alanyl-D-glutamyl-meso-2,6-diaminopimeloyl-D-alanyl-D-alanine (R05630, EC 2.7.8.13). Catalysed by phospho-N-acetylmuramoyl-pentapeptide-transferase: mraY.
Undecaprenyl-diphospho-N-acetylmuramoyl-L-alanyl-D-glutamyl-meso-2,6-diaminopimeloyl-D-alanyl-D-alanine => Undecaprenyl-diphospho-N-acetylmuramoyl-(N-acetylglucosamine)-L-alanyl-D-glutamyl-meso-2,6-diaminopimeloyl-D-alanyl-D-alanine. Undecaprenyl-diphospho-N-acetylmuramoyl-L-alanyl-D-glutamyl-meso-2,6-diaminopimeloyl-D-alanyl-D-alanine + UDP-N-acetyl-alpha-D-glucosamine <=> Undecaprenyl-diphospho-N-acetylmuramoyl-(N-acetylglucosamine)-L-alanyl-D-glutamyl-meso-2,6-diaminopimeloyl-D-alanyl-D-alanine + UDP (R05032, EC 2.4.1.227). Catalysed by UDP-N-acetylglucosamine--N-acetylmuramyl-(pentapeptide) pyrophosphoryl-undecaprenol N-acetylglucosamine transferase: murG.
UDP-N-acetyl-3-(1-carboxyvinyl)-D-glucosamine => UDP-N-acetylmuramate. UDP-N-acetylmuramate + NADP+ <=> UDP-N-acetyl-3-(1-carboxyvinyl)-D-glucosamine + NADPH + H+ (R03192, EC 1.3.1.98). Catalysed by UDP-N-acetylmuramate dehydrogenase: murB.
D-Alanine <=> D-Alanyl-D-alanine. ATP + 2 D-Alanine <=> ADP + Orthophosphate + D-Alanyl-D-alanine (R01150, EC 6.3.2.4). Catalysed by D-alanine-D-alanine ligase: ddl (LOOC260_115730).
di-trans,poly-cis-Undecaprenol => di-trans,poly-cis-Undecaprenyl phosphate. ATP + di-trans,poly-cis-Undecaprenol <=> ADP + di-trans,poly-cis-Undecaprenyl phosphate (R05626, EC 2.7.1.66). Catalysed by undecaprenol kinase: LOOC260_111670.
trans,trans-Farnesyl diphosphate => di-trans,poly-cis-Undecaprenyl diphosphate. trans,trans-Farnesyl diphosphate + 8 Isopentenyl diphosphate <=> di-trans,poly-cis-Undecaprenyl diphosphate + 8 Diphosphate (R06447, EC 2.5.1.31). Catalysed by undecaprenyl diphosphate synthase: LOOC260_112050.
di-trans,poly-cis-Undecaprenyl diphosphate => di-trans,poly-cis-Undecaprenyl phosphate. di-trans,poly-cis-Undecaprenyl diphosphate + H2O <=> di-trans,poly-cis-Undecaprenyl phosphate + Orthophosphate (R05627, EC 3.6.1.27). Catalysed by undecaprenyl-diphosphatase: LOOC260_108230.

[Other genes on the map]
LOOC260_110740: penicillin-binding protein 1A [K05366; EC 2.4.99.28, 3.4.16.4]
rodA (LOOC260_115870): peptidoglycan glycosyltransferase [K05837; EC 2.4.99.28]
LOOC260_102540: serine family D-Ala-D-Ala carboxypeptidase [K07258; EC 3.4.16.4]
LOOC260_120560: D-alanyl-D-alanine carboxypeptidase [K07260; EC 3.4.17.14]
LOOC260_113830: penicillin-binding protein 2B [K08724]
LOOC260_108730: penicillin-binding protein 1A [K12555; EC 2.4.99.28, 3.4.16.4]
LOOC260_109290: penicillin-binding protein [K21465]
